# Glycine, serine and threonine metabolism - Rickettsia felis
KEGG pathway rfe00260
Organism: Rickettsia felis (Prokaryotes > Bacteria > Alphaproteobacteria > Rickettsia)
Genes are placed on KEGG's reference pathway by orthology. The organism may not use every step.
Class: Metabolism > Amino acid metabolism

Serine is derived from 3-phospho-D-glycerate, an intermediate of glycolysis, and glycine is derived from serine. Threonine is an essential amino acid, which animals cannot synthesize. In bacteria and plants, threonine is derived from aspartate.

Reactions
- L-Aspartate => 4-Phospho-L-aspartate. ATP + L-Aspartate <=> ADP + 4-Phospho-L-aspartate (R00480, EC 2.7.2.4). Catalysed by aspartate kinase: lysC (RF_1200).
- 4-Phospho-L-aspartate => L-Aspartate 4-semialdehyde. L-Aspartate 4-semialdehyde + Orthophosphate + NADP+ <=> 4-Phospho-L-aspartate + NADPH + H+ (R02291, EC 1.2.1.11). Catalysed by aspartate-semialdehyde dehydrogenase: asd (RF_0512).
- Glycine <=> L-Serine. 5,10-Methylenetetrahydrofolate + Glycine + H2O <=> Tetrahydrofolate + L-Serine (R00945, EC 2.1.2.1). Catalysed by glycine hydroxymethyltransferase: glyA (RF_1188).
- L-Serine => Pyruvate. L-Serine <=> Pyruvate + Ammonia (R00220, EC 4.3.1.19). Catalysed by threonine dehydratase: tdcB (RF_0691).
- Dihydrolipoylprotein => Lipoylprotein. Dihydrolipoylprotein + NAD+ <=> Lipoylprotein + NADH + H+ (R03815, EC 1.8.1.4). Catalysed by dihydrolipoyl dehydrogenase: lpdA2 (RF_0807), lpdA1 (RF_1270).
- Glycine => 5-Aminolevulinate. Succinyl-CoA + Glycine <=> 5-Aminolevulinate + CoA + CO2 (R00830, EC 2.3.1.37). Catalysed by 5-aminolevulinate synthase: hemA (RF_1334).
- L-Threonine => 2-Oxobutanoate. L-Threonine <=> 2-Oxobutanoate + Ammonia (R00996, EC 4.3.1.19). Catalysed by threonine dehydratase: tdcB.
- L-Serine => Phosphatidylserine. CDP-diacylglycerol + L-Serine <=> CMP + Phosphatidylserine (R01800, EC 2.7.8.8). Catalysed by CDP-diacylglycerol---serine O-phosphatidyltransferase: pssA (RF_1045).
